L-valine degradation in Haematobacter massiliensis

Class: Amino-acid degradation. Proteins placed by automatic annotation (unreviewed entries).

Member: 3-hydroxyisobutyrate dehydrogenase (EC 1.1.1.31). Genes: CN97_00235 (A0A086Y062)
  3-hydroxy-2-methylpropanoate + NAD(+) = 2-methyl-3-oxopropanoate + NADH + H(+) [RHEA:17681]
